Organism: Pichia inconspicua. Proteins placed by automatic annotation (unreviewed entries).

Member: UDP-N-acetylglucosamine--dolichyl-phosphate N-acetylglucosaminephosphotransferase (EC 2.7.8.15). Genes: CANINC_002018 (A0A4V6TTS0)
  a di-trans,poly-cis-dolichyl phosphate + UDP-N-acetyl-alpha-D-glucosamine = an N-acetyl-alpha-D-glucosaminyl-diphospho-di-trans,poly-cis-dolichol + UMP [RHEA:13289]
Member: chitobiosyldiphosphodolichol beta-mannosyltransferase (EC 2.4.1.142). Genes: CANINC_000491 (A0A4T0X626)
  an N,N'-diacetylchitobiosyl-diphospho-di-trans,poly-cis-dolichol + GDP-alpha-D-mannose = a beta-D-Man-(1->4)-beta-D-GlcNAc-(1->4)-alpha-D-GlcNAc-diphospho-di-trans,poly-cis-dolichol + GDP + H(+) [RHEA:13865]
Member: dolichyl-phosphate-mannose--protein mannosyltransferase (EC 2.4.1.109). Genes: CANINC_003298 (A0A4T0WYZ0), CANINC_002531 (A0A4T0X1D1), CANINC_001313 (A0A4T0X3Y3)
  a di-trans,poly-cis-dolichyl beta-D-mannosyl phosphate + L-seryl-[protein] = 3-O-(alpha-D-mannosyl)-L-seryl-[protein] + a di-trans,poly-cis-dolichyl phosphate + H(+) [RHEA:17377]
  a di-trans,poly-cis-dolichyl beta-D-mannosyl phosphate + L-threonyl-[protein] = 3-O-(alpha-D-mannosyl)-L-threonyl-[protein] + a di-trans,poly-cis-dolichyl phosphate + H(+) [RHEA:53396]
Member: dolichyl-phosphate beta-D-mannosyltransferase (EC 2.4.1.83). Genes: CANINC_003747 (A0A4T0WYV0)
  a di-trans,poly-cis-dolichyl phosphate + GDP-alpha-D-mannose = a di-trans,poly-cis-dolichyl beta-D-mannosyl phosphate + GDP [RHEA:21184]
Member: dolichyl-diphosphooligosaccharide--protein glycotransferase (EC 2.4.99.18). Genes: CANINC_004041 (A0A4T0WWY6), CANINC_000209 (A0A4T0X6V1)
  a di-trans,poly-cis-dolichyl diphosphooligosaccharide + L-asparaginyl-[protein] = N(4)-(oligosaccharide-(1->4)-N-acetyl-beta-D-glucosaminyl-(1->4)-N-acetyl-beta-D-glucosaminyl)-L-asparaginyl-[protein] + a di-trans,poly-cis-dolichyl diphosphate + H(+) [RHEA:22980]
Member: GDP-Man:Man1GlcNAc2-PP-dolichol alpha-1,3-mannosyltransferase (EC 2.4.1.132); GDP-Man:Man2GlcNAc2-PP-dolichol alpha-1,6-mannosyltransferase (EC 2.4.1.257). Genes: CANINC_004818 (A0A4T0WWK0)
  a beta-D-Man-(1->4)-beta-D-GlcNAc-(1->4)-alpha-D-GlcNAc-diphospho-di-trans,poly-cis-dolichol + GDP-alpha-D-mannose = an alpha-D-Man-(1->3)-beta-D-Man-(1->4)-beta-D-GlcNAc-(1->4)-alpha-D-GlcNAc-diphospho-di-trans,poly-cis-dolichol + GDP + H(+) [RHEA:29515]
  an alpha-D-Man-(1->3)-beta-D-Man-(1->4)-beta-D-GlcNAc-(1->4)-alpha-D-GlcNAc-diphospho-di-trans,poly-cis-dolichol + GDP-alpha-D-mannose = an alpha-D-Man-(1->3)-[alpha-D-Man-(1->6)]-beta-D-Man-(1->4)-beta-D-GlcNAc-(1->4)-alpha-D-GlcNAc-diphospho-di-trans,poly-cis-dolichol + GDP + H(+) [RHEA:29519]
Member: GDP-Man:Man3GlcNAc2-PP-dolichol alpha-1,2-mannosyltransferase (EC 2.4.1.131). Genes: CANINC_002697 (A0A4T0X0I6)
  an alpha-D-Man-(1->3)-[alpha-D-Man-(1->6)]-beta-D-Man-(1->4)-beta-D-GlcNAc-(1->4)-alpha-D-GlcNAc-diphospho-di-trans,poly-cis-dolichol + 2 GDP-alpha-D-mannose = an alpha-D-Man-(1->2)-alpha-D-Man-(1->2)-alpha-D-Man-(1->3)-[alpha-D-Man-(1->6)]-beta-D-Man-(1->4)-beta-D-GlcNAc-(1->4)-alpha-D-GlcNAc-diphospho-di-trans,poly-cis-dolichol + 2 GDP + 2 H(+) [RHEA:29523]
Member: dolichyl-P-Man:Man7GlcNAc2-PP-dolichol alpha-1,6-mannosyltransferase (EC 2.4.1.260). Genes: CANINC_003285 (A0A4T0X039)
  an alpha-D-Man-(1->2)-alpha-D-Man-(1->2)-alpha-D-Man-(1->3)-[alpha-D-Man-(1->2)-alpha-D-Man-(1->3)-alpha-D-Man-(1->6)]-beta-D-Man-(1->4)-beta-D-GlcNAc-(1->4)-alpha-D-GlcNAc-diphospho-di-trans,poly-cis-dolichol + a di-trans,poly-cis-dolichyl beta-D-mannosyl phosphate = an alpha-D-Man-(1->2)-alpha-D-Man-(1->2)-alpha-D-Man-(1->3)-[alpha-D-Man-(1->2)-alpha-D-Man-(1->3)-[alpha-D-Man-(1->6)]-alpha-D-Man-(1->6)]-beta-D-Man-(1->4)-beta-D-GlcNAc-(1->4)-alpha-D-GlcNAc-diphospho-di-trans,poly-cis-dolichol + a di-trans,poly-cis-dolichyl phosphate + H(+) [RHEA:29535]
Member: dolichyl-P-Glc:Glc1Man9GlcNAc2-PP-dolichol alpha-1,3-glucosyltransferase (EC 2.4.1.265). Genes: CANINC_001564 (A0A4T0X3D7)
  an alpha-D-Glc-(1->3)-alpha-D-Man-(1->2)-alpha-D-Man-(1->2)-alpha-D-Man-(1->3)-[alpha-D-Man-(1->2)-alpha-D-Man-(1->3)-[alpha-D-Man-(1->2)-alpha-D-Man-(1->6)]-alpha-D-Man-(1->6)]-beta-D-Man-(1->4)-beta-D-GlcNAc-(1->4)-alpha-D-GlcNAc-diphospho-di-trans,poly-cis-dolichol + a di-trans,poly-cis-dolichyl beta-D-glucosyl phosphate = an alpha-D-Glc-(1->3)-alpha-D-Glc-(1->3)-alpha-D-Man-(1->2)-alpha-D-Man-(1->2)-alpha-D-Man-(1->3)-[alpha-D-Man-(1->2)-alpha-D-Man-(1->3)-[alpha-D-Man-(1->2)-alpha-D-Man-(1->6)]-alpha-D-Man-(1->6)]-beta-D-Man-(1->4)-beta-D-GlcNAc-(1->4)-alpha-D-GlcNAc-diphospho-di-trans,poly-cis-dolichol + a di-trans,poly-cis-dolichyl phosphate + H(+) [RHEA:31307]
Member: ditrans,polycis-polyprenyl diphosphate synthase [(2E,6E)-farnesyl diphosphate specific] (EC 2.5.1.87). Genes: CANINC_004715 (A0A4T0WW90)
  n isopentenyl diphosphate + (2E,6E)-farnesyl diphosphate = a di-trans,poly-cis-polyprenyl diphosphate + n diphosphate [RHEA:53008]
Member: dolichyl-phosphate-mannose--protein mannosyltransferase (EC 2.4.1.109). Genes: CANINC_000677 (A0A4T0X5L6), CANINC_004527 (A0A4V4NF69)
  a di-trans,poly-cis-dolichyl beta-D-mannosyl phosphate + L-threonyl-[protein] = 3-O-(alpha-D-mannosyl)-L-threonyl-[protein] + a di-trans,poly-cis-dolichyl phosphate + H(+) [RHEA:53396]
  a di-trans,poly-cis-dolichyl beta-D-mannosyl phosphate + L-seryl-[protein] = 3-O-(alpha-D-mannosyl)-L-seryl-[protein] + a di-trans,poly-cis-dolichyl phosphate + H(+) [RHEA:17377]
Member. Genes: CANINC_003960 (A0A4T0WXC5)
  a 1,2-diacyl-sn-glycero-3-phosphoethanolamine(out) + ATP + H2O = a 1,2-diacyl-sn-glycero-3-phosphoethanolamine(in) + ADP + phosphate + H(+) [RHEA:66132]
Other members. Genes: CANINC_004389 (A0A4T0WWD2), CANINC_002506 (A0A4T0X0U5), CANINC_002285 (A0A4T0X1X1), CANINC_001363 (A0A4T0X526), CANINC_001147 (A0A4T0X5J3), CANINC_000742 (A0A4T0X5S0), CANINC_000488 (A0A4T0X5Y1), CANINC_000297 (A0A4T0X6S9), CANINC_003983 (A0A4V4NFB2)

Pathway: protein glycosylation (protein modification) in Pichia inconspicua.
